Organism: Thermomonospora curvata DSM 43183, genome GCF_000024385.1 (Actinomycetota); 9 of 10 orthologous groups of one pathway present.

- PyrB, Asparta (COG0540; Hte carbamoyltransferase, catalytic subunit): TCUR_RS14870 (WP_012853341.1, 313 aa)
- AllB, Dihydroorotase (COG0044; EC 3.5.2.3): TCUR_RS14865 (WP_012853340.1, 429 aa)
  (S)-dihydroorotate + H2O = N-carbamoyl-L-aspartate + H(+)
- PyrD, Dihydroorotate dehydrogenase (COG0167; EC 1.3.5.2): TCUR_RS01425 (WP_012850676.1, 361 aa), TCUR_RS14845 (WP_012853336.1, 336 aa)
  (S)-dihydroorotate + a quinone = orotate + a quinol
- PyrE, Orotate phosphoribosyltransferase (COG0461; EC 2.4.2.10): TCUR_RS01045 (WP_012850599.1, 178 aa)
  orotidine 5'-phosphate + diphosphate = orotate + 5-phospho-alpha-D-ribose 1-diphosphate
- PyrF, Orotidine-5'-phosphate decarboxylase (COG0284; EC 4.1.1.23): TCUR_RS14840 (WP_012853335.1, 232 aa)
  orotidine 5'-phosphate + H(+) = UMP + CO2
- Adk, Adenylate kinase (COG0563; EC 2.7.4.3): TCUR_RS21115 (WP_012854610.1, 217 aa)
  AMP + ATP = 2 ADP
- PyrH, Uridylate kinase (COG0528; EC 2.7.4.22): TCUR_RS16785 (WP_052305691.1, 251 aa)
  UMP + ATP = UDP + ADP
- Ndk, Nucleoside diphosphate kinase (COG0105; EC 2.7.4.6): TCUR_RS07575 (WP_012851898.1, 136 aa)
  (1) a ribonucleoside 5'-diphosphate + ATP = a ribonucleoside 5'-triphosphate + ADP. (2) a 2'-deoxyribonucleoside 5'-diphosphate + ATP = a 2'-deoxyribonucleoside 5'-triphosphate + ADP
- PyrG, CTP synthase (UTP-ammonia lyase) (COG0504; EC 6.3.4.2): TCUR_RS13980 (WP_012853165.1, 559 aa)
  UTP + L-glutamine + ATP + H2O = CTP + L-glutamate + ADP + phosphate + 2 H(+)
Not found in this genome: PyrC (COG0418)

Pathway or system: Pyrimidine biosynthesis.
